Pentose phosphate pathway - Aerococcus tenax
KEGG pathway atj00030
Organism: Aerococcus tenax (Prokaryotes > Bacteria > Bacilli > Aerococcus)
Projected from a reference pathway through KEGG orthologs, so not all of it need apply to this organism.
Class: Metabolism > Carbohydrate metabolism

The pentose phosphate pathway is a process of glucose turnover that produces NADPH as reducing equivalents and pentoses as essential parts of nucleotides. There are two different phases in the pathway. One is irreversible oxidative phase in which glucose-6P is converted to ribulose-5P by oxidative decarboxylation, and NADPH is generated. The other is reversible non-oxidative phase in which phosphorylated sugars are interconverted to generate xylulose-5P, ribulose-5P, and ribose-5P. Phosphoribosyl pyrophosphate (PRPP) formed from ribose-5P is an activated compound used in the biosynthesis of histidine and purine/pyrimidine nucleotides. This pathway map also shows the Entner-Doudoroff pathway where 6-P-gluconate is dehydrated and then cleaved into pyruvate and glyceraldehyde-3P.

## Pentose phosphate pathway (Pentose phosphate cycle) (module M00004, complete in this genome)
1) beta-D-Glucose 6-phosphate => D-Glucono-1,5-lactone 6-phosphate. beta-D-Glucose 6-phosphate + NADP+ <=> D-Glucono-1,5-lactone 6-phosphate + NADPH + H+ (R02736, EC 1.1.1.363, 1.1.1.49). Catalysed by glucose-6-phosphate 1-dehydrogenase: zwf (DBT50_008645). Alternatively: beta-D-Glucose 6-phosphate + NAD+ <=> D-Glucono-1,5-lactone 6-phosphate + NADH + H+ (R10907, EC 1.1.1.363). Catalysed by glucose-6-phosphate 1-dehydrogenase: zwf.
2) D-Glucono-1,5-lactone 6-phosphate => 6-Phospho-D-gluconate. D-Glucono-1,5-lactone 6-phosphate + H2O <=> 6-Phospho-D-gluconate (R02035, EC 3.1.1.31). Catalysed by 6-phosphogluconolactonase: DBT50_003020.
3) 6-Phospho-D-gluconate => D-Ribulose 5-phosphate. 6-Phospho-D-gluconate + NADP+ <=> D-Ribulose 5-phosphate + CO2 + NADPH + H+ (R01528, EC 1.1.1.44). Catalysed by 6-phosphogluconate dehydrogenase: gndA (DBT50_009195). Alternatively: 6-Phospho-D-gluconate + NAD+ <=> D-Ribulose 5-phosphate + CO2 + NADH + H+ (R10221, EC 1.1.1.343). Catalysed by 6-phosphogluconate dehydrogenase: gndA.
4) D-Ribulose 5-phosphate <=> D-Xylulose 5-phosphate (R01529, EC 5.1.3.1). Catalysed by ribulose-phosphate 3-epimerase: rpe (DBT50_008455).
5) From the product of step 3: D-Ribulose 5-phosphate <=> D-Ribose 5-phosphate. D-Ribose 5-phosphate <=> D-Ribulose 5-phosphate (R01056, EC 5.3.1.6). Catalysed by ribose 5-phosphate isomerase A: rpiA (DBT50_0002360).
6) D-Ribose 5-phosphate + D-Xylulose 5-phosphate <=> Sedoheptulose 7-phosphate + D-Glyceraldehyde 3-phosphate. Sedoheptulose 7-phosphate + D-Glyceraldehyde 3-phosphate <=> D-Ribose 5-phosphate + D-Xylulose 5-phosphate (R01641, EC 2.2.1.1). Catalysed by transketolase: tkt (DBT50_0002350).
7) Sedoheptulose 7-phosphate + D-Glyceraldehyde 3-phosphate <=> D-Erythrose 4-phosphate + D-Fructose 6-phosphate (R08575, EC 2.2.1.2). Catalysed by transaldolase: fsa (DBT50_0002345).
8) D-Erythrose 4-phosphate + D-Xylulose 5-phosphate <=> D-Fructose 6-phosphate + D-Glyceraldehyde 3-phosphate. D-Fructose 6-phosphate + D-Glyceraldehyde 3-phosphate <=> D-Erythrose 4-phosphate + D-Xylulose 5-phosphate (R01067, EC 2.2.1.1). Catalysed by transketolase: tkt.
9) D-Fructose 6-phosphate <=> alpha-D-Glucose 6-phosphate. alpha-D-Glucose 6-phosphate <=> D-Fructose 6-phosphate (R13199, EC 5.3.1.9). Catalysed by glucose-6-phosphate isomerase: DBT50_009580.
10) alpha-D-Glucose 6-phosphate <=> beta-D-Glucose 6-phosphate (R02739, EC 5.3.1.9). Catalysed by glucose-6-phosphate isomerase: DBT50_009580.

## Formaldehyde assimilation, ribulose monophosphate pathway (module M00345, partly present)
1) D-Ribulose 5-phosphate + Formaldehyde <=> D-arabino-Hex-3-ulose 6-phosphate. Reaction R05338. No gene is listed for this step.
2) D-arabino-Hex-3-ulose 6-phosphate <=> D-Fructose 6-phosphate. Reaction R05339. No gene is listed for this step.
3) D-Fructose 6-phosphate => D-Fructose 1,6-bisphosphate. ATP + D-Fructose 6-phosphate <=> ADP + D-Fructose 1,6-bisphosphate (R00756, EC 2.7.1.11). Catalysed by 6-phosphofructokinase 1: pfkA (DBT50_009405).
4) D-Fructose 1,6-bisphosphate <=> D-Glyceraldehyde 3-phosphate. D-Fructose 1,6-bisphosphate <=> Glycerone phosphate + D-Glyceraldehyde 3-phosphate (R01068, EC 4.1.2.13). Catalysed by fructose-bisphosphate aldolase, class II: DBT50_006900.

## Further reactions
* 2-Dehydro-3-deoxy-6-phospho-D-gluconate <=> D-Glyceraldehyde 3-phosphate + Pyruvate (R05605, EC 4.1.2.14). Catalysed by 2-dehydro-3-deoxyphosphogluconate aldolase / (4S)-4-hydroxy-2-oxoglutarate aldolase: eda (DBT50_007230).
* D-Ribose 5-phosphate <=> 5-Phospho-alpha-D-ribose 1-diphosphate. ATP + D-Ribose 5-phosphate <=> AMP + 5-Phospho-alpha-D-ribose 1-diphosphate (R01049, EC 2.7.6.1). Catalysed by ribose-phosphate pyrophosphokinase: DBT50_0000785.
* 2-Dehydro-3-deoxy-D-gluconate => 2-Dehydro-3-deoxy-6-phospho-D-gluconate. ATP + 2-Dehydro-3-deoxy-D-gluconate <=> ADP + 2-Dehydro-3-deoxy-6-phospho-D-gluconate (R01541, EC 2.7.1.45). Catalysed by 2-dehydro-3-deoxygluconokinase: DBT50_0001230.
* D-Xylulose 5-phosphate => D-Glyceraldehyde 3-phosphate. D-Xylulose 5-phosphate + Orthophosphate <=> Acetyl phosphate + D-Glyceraldehyde 3-phosphate + H2O (R01621, EC 4.1.2.9). Catalysed by xylulose-5-phosphate/fructose-6-phosphate phosphoketolase: DBT50_004775.
* D-Fructose 1,6-bisphosphate => D-Fructose 6-phosphate. D-Fructose 1,6-bisphosphate + H2O <=> D-Fructose 6-phosphate + Orthophosphate (R00762, EC 3.1.3.11). Catalysed by fructose-1,6-bisphosphatase III: DBT50_0001640.
* alpha-D-Glucose 6-phosphate <=> beta-D-Fructose 6-phosphate (R02740, EC 5.3.1.9). Catalysed by glucose-6-phosphate isomerase: DBT50_009580.
* D-Ribose <=> D-Ribose 5-phosphate. ATP + D-Ribose <=> ADP + D-Ribose 5-phosphate (R01051, EC 2.7.1.15). Catalysed by ribokinase: DBT50_004840.
* alpha-D-Ribose 1-phosphate <=> D-Ribose 5-phosphate (R01057, EC 5.4.2.2). Catalysed by phosphoglucomutase: DBT50_0001480.
* 2-Deoxy-D-ribose 5-phosphate <=> D-Glyceraldehyde 3-phosphate. 2-Deoxy-D-ribose 5-phosphate <=> D-Glyceraldehyde 3-phosphate + Acetaldehyde (R01066, EC 4.1.2.4). Catalysed by deoxyribose-phosphate aldolase: deoC (DBT50_005660).
* Deoxyribose <=> 2-Deoxy-D-ribose 5-phosphate. 2-Deoxy-D-ribose 5-phosphate + ADP <=> Deoxyribose + ATP (R02750, EC 2.7.1.15). Catalysed by ribokinase: DBT50_004840.

## Modules complete in this genome
* Pentose phosphate pathway (Pentose phosphate cycle) (M00004)
* PRPP biosynthesis, ribose-5P => PRPP (M00005)
* Pentose phosphate pathway, oxidative phase, glucose-6P => ribulose-5P (M00006)
* Pentose phosphate pathway, non-oxidative phase, fructose-6P => ribose-5P (M00007)
